A KEGG organism pathway
Organism: Bipolaris oryzae (Eukaryotes > Fungi > Ascomycetes > Dothideomycetes)
The steps and any description are KEGG's general ones. This genome's genes are matched to them by orthology.

## Interactions and regulation (reference wiring, genes placed by orthology)
  COCMIDRAFT_10431 [KRAS]/COCMIDRAFT_87281 [KRAS]/COCMIDRAFT_9469 [KRAS] activates COCMIDRAFT_37135 [PKA]/COCMIDRAFT_88178 [PKA].
  COCMIDRAFT_37135 [PKA]/COCMIDRAFT_88178 [PKA] indirectly inhibits COCMIDRAFT_7144 [ULK2] and COCMIDRAFT_38782 [ATG13] by phosphorylation.
  COCMIDRAFT_38782 [ATG13] activates COCMIDRAFT_128 [ATG9], COCMIDRAFT_7144 [ULK2] and COCMIDRAFT_98809 [ATG17].
  COCMIDRAFT_7144 [ULK2] activates COCMIDRAFT_128 [ATG9] and COCMIDRAFT_39672 [ATG2] by phosphorylation.
  COCMIDRAFT_39672 [ATG2] activates COCMIDRAFT_128 [ATG9] and COCMIDRAFT_81384 [WIPI1_2].
  COCMIDRAFT_128 [ATG9] binds COCMIDRAFT_37762 [ATG27] and COCMIDRAFT_3890 [ATG11].
  COCMIDRAFT_128 [ATG9] activates COCMIDRAFT_81384 [WIPI1_2].
  COCMIDRAFT_98809 [ATG17] activates COCMIDRAFT_128 [ATG9].
  COCMIDRAFT_88816 [RAPTOR] binds COCMIDRAFT_6704 [MTOR].
  COCMIDRAFT_82832 [MLST8] binds COCMIDRAFT_6704 [MTOR].
  The complex of COCMIDRAFT_7144 [ULK2] + COCMIDRAFT_7487 [SNF1] + COCMIDRAFT_7468 [SAK1] activates COCMIDRAFT_7487 [SNF1] by phosphorylation.
  COCMIDRAFT_7487 [SNF1] indirectly activates COCMIDRAFT_7144 [ULK2].
  COCMIDRAFT_36697 [ACTR2] group (COCMIDRAFT_36697 [ACTR2], COCMIDRAFT_25553 [ACTR3], COCMIDRAFT_95810 [ARPC5], COCMIDRAFT_22122 [ARPC4], COCMIDRAFT_6510 [ARPC3], COCMIDRAFT_39929 [ARPC1A_B], COCMIDRAFT_31776 [ARPC2]) activates COCMIDRAFT_3890 [ATG11].
  COCMIDRAFT_5986 [SPT]/COCMIDRAFT_87364 [SPT] inhibits the complex of COCMIDRAFT_88816 [RAPTOR] + COCMIDRAFT_6704 [MTOR] + COCMIDRAFT_82832 [MLST8].
  The complex of COCMIDRAFT_88816 [RAPTOR] + COCMIDRAFT_6704 [MTOR] + COCMIDRAFT_82832 [MLST8] activates COCMIDRAFT_32402 [SCH9] by phosphorylation.
  The complex of COCMIDRAFT_88816 [RAPTOR] + COCMIDRAFT_6704 [MTOR] + COCMIDRAFT_82832 [MLST8] inhibits COCMIDRAFT_38782 [ATG13] by phosphorylation.
  COCMIDRAFT_32402 [SCH9] inhibits COCMIDRAFT_7043 [RIM15].
  The complex of COCMIDRAFT_102314 [EIF2AK4] + COCMIDRAFT_39604 [EIF2S1] + COCMIDRAFT_88816 [RAPTOR] + COCMIDRAFT_6704 [MTOR] + COCMIDRAFT_82832 [MLST8] inhibits COCMIDRAFT_102314 [EIF2AK4] by phosphorylation.
  COCMIDRAFT_102314 [EIF2AK4] activates COCMIDRAFT_39604 [EIF2S1] by phosphorylation.
  COCMIDRAFT_39604 [EIF2S1] activates COCMIDRAFT_1163 [GCN4].
  The complex of COCMIDRAFT_81253 [IGBP1] + COCMIDRAFT_88816 [RAPTOR] + COCMIDRAFT_6704 [MTOR] + COCMIDRAFT_82832 [MLST8] + COCMIDRAFT_21781 [PPP2C] activates COCMIDRAFT_81253 [IGBP1] by phosphorylation.
  COCMIDRAFT_81253 [IGBP1] activates COCMIDRAFT_21781 [PPP2C].
  COCMIDRAFT_21781 [PPP2C] indirectly inhibits COCMIDRAFT_7144 [ULK2] by dephosphorylation.
  The complex of COCMIDRAFT_7144 [ULK2] + COCMIDRAFT_34417 [PHO85] + COCMIDRAFT_101157 [PCL5] inhibits COCMIDRAFT_1163 [GCN4] by phosphorylation.
  COCMIDRAFT_80846 [BECN] binds COCMIDRAFT_8817 [PIK3C3].
  COCMIDRAFT_8817 [PIK3C3] activates 1-Phosphatidyl-D-myo-inositol by phosphorylation.
  COCMIDRAFT_81564 [IPMK] indirectly inhibits 1-Phosphatidyl-1D-myo-inositol 3-phosphate.
  1-Phosphatidyl-1D-myo-inositol 3-phosphate activates COCMIDRAFT_81384 [WIPI1_2].
  COCMIDRAFT_31897 [PIK3R4] activates COCMIDRAFT_8817 [PIK3C3].
  COCMIDRAFT_23430 [MTMR6_7_8] activates 1-Phosphatidyl-1D-myo-inositol 3-phosphate by dephosphorylation.
  COCMIDRAFT_102276 [IP6K] indirectly inhibits 1-Phosphatidyl-1D-myo-inositol 3-phosphate.
  COCMIDRAFT_107463 [ATG7] activates COCMIDRAFT_33443 [ATG12] and COCMIDRAFT_85944 [GABARAP].
  COCMIDRAFT_97974 [ATG10L] activates COCMIDRAFT_33443 [ATG12].
  COCMIDRAFT_101820 [ATG5] binds COCMIDRAFT_33443 [ATG12].
  The complex of COCMIDRAFT_33443 [ATG12] + COCMIDRAFT_101820 [ATG5] indirectly activates COCMIDRAFT_85944 [GABARAP].
  The complex of COCMIDRAFT_33443 [ATG12] + COCMIDRAFT_101820 [ATG5] activates COCMIDRAFT_108079 [ATG3].
  COCMIDRAFT_108079 [ATG3] activates COCMIDRAFT_85944 [GABARAP].
  COCMIDRAFT_22703 [ATG4] activates COCMIDRAFT_85944 [GABARAP].
  COCMIDRAFT_22703 [ATG4] inhibits the complex of Phosphatidylethanolamine + COCMIDRAFT_85944 [GABARAP].

## Genes
  COCMIDRAFT_10431: hypothetical protein [K07827]
  COCMIDRAFT_87281: hypothetical protein [K07827]
  COCMIDRAFT_9469: hypothetical protein [K07827]
  COCMIDRAFT_37135: hypothetical protein [K04345; EC 2.7.11.11]
  COCMIDRAFT_88178: hypothetical protein [K04345; EC 2.7.11.11]
  COCMIDRAFT_7468: hypothetical protein [K21157; EC 2.7.11.1]
  COCMIDRAFT_7487: hypothetical protein [K12761; EC 2.7.11.1]
  COCMIDRAFT_7144: hypothetical protein [K08269; EC 2.7.11.1]
  COCMIDRAFT_38782: hypothetical protein [K08331]
  COCMIDRAFT_98809: hypothetical protein [K08329]
  COCMIDRAFT_128: hypothetical protein [K17907]
  COCMIDRAFT_39672: hypothetical protein [K17906]
  COCMIDRAFT_81384: hypothetical protein [K17908]
  COCMIDRAFT_37762: hypothetical protein [K21141]
  COCMIDRAFT_3890: hypothetical protein [K08330]
  COCMIDRAFT_36697: hypothetical protein [K17260]
  COCMIDRAFT_25553: hypothetical protein [K18584]
  COCMIDRAFT_39929: hypothetical protein [K05757]
  COCMIDRAFT_31776: hypothetical protein [K05758]
  COCMIDRAFT_6510: hypothetical protein [K05756]
  COCMIDRAFT_22122: hypothetical protein [K05755]
  COCMIDRAFT_95810: hypothetical protein [K05754]
  COCMIDRAFT_32402: hypothetical protein [K19800; EC 2.7.11.1]
  COCMIDRAFT_5986: hypothetical protein [K00654; EC 2.3.1.50]
  COCMIDRAFT_87364: hypothetical protein [K00654; EC 2.3.1.50]
  COCMIDRAFT_88816: hypothetical protein [K07204]
  COCMIDRAFT_6704: hypothetical protein [K07203; EC 2.7.11.1]
  COCMIDRAFT_82832: hypothetical protein [K08266]
  COCMIDRAFT_81253: hypothetical protein [K17606]
  COCMIDRAFT_21781: hypothetical protein [K04382; EC 3.1.3.16]
  COCMIDRAFT_7043: hypothetical protein [K12767; EC 2.7.11.36]
  COCMIDRAFT_102314: hypothetical protein [K16196; EC 2.7.11.1]
  COCMIDRAFT_39604: hypothetical protein [K03237]
  COCMIDRAFT_1163: hypothetical protein [K09464]
  COCMIDRAFT_34417: hypothetical protein [K06655; EC 2.7.11.22]
  COCMIDRAFT_101157: hypothetical protein [K21197]
  COCMIDRAFT_85944: hypothetical protein [K08341]
  COCMIDRAFT_80846: hypothetical protein [K08334]
  COCMIDRAFT_31897: hypothetical protein [K08333; EC 2.7.11.1]
  COCMIDRAFT_8817: hypothetical protein [K00914; EC 2.7.1.137]
  COCMIDRAFT_81564: hypothetical protein [K00915; EC 2.7.1.140, 2.7.1.151]
  COCMIDRAFT_102276: hypothetical protein [K07756; EC 2.7.4.21]
  COCMIDRAFT_23430: hypothetical protein [K18083; EC 3.1.3.64, 3.1.3.95]
  COCMIDRAFT_33443: hypothetical protein [K08336]
  COCMIDRAFT_107463: hypothetical protein [K08337]
  COCMIDRAFT_97974: hypothetical protein [K17888]
  COCMIDRAFT_101820: hypothetical protein [K08339]
  COCMIDRAFT_108079: hypothetical protein [K08343]
  COCMIDRAFT_22703: hypothetical protein [K08342; EC 3.4.22.-]
  COCMIDRAFT_29208: hypothetical protein [K08502]
  COCMIDRAFT_23970: hypothetical protein [K08493]
  COCMIDRAFT_94299: hypothetical protein [K08516]
  COCMIDRAFT_85: hypothetical protein [K06027; EC 3.6.4.6]
  COCMIDRAFT_903: hypothetical protein [K15296]
  COCMIDRAFT_100377: hypothetical protein [K07897; EC 3.6.5.2]
  COCMIDRAFT_32917: hypothetical protein [K20195]
  COCMIDRAFT_5282: hypothetical protein [K20179]
  COCMIDRAFT_24756: hypothetical protein [K20180]
  COCMIDRAFT_105858: hypothetical protein [K20181]
  COCMIDRAFT_86627: hypothetical protein [K20182]
  COCMIDRAFT_36795: hypothetical protein [K20177]
  COCMIDRAFT_80811: hypothetical protein [K20178]
  COCMIDRAFT_32219: hypothetical protein [K20183]
  COCMIDRAFT_25586: hypothetical protein [K20184]
  COCMIDRAFT_101597: hypothetical protein [K12479]
  COCMIDRAFT_79427: hypothetical protein [K01381; EC 3.4.23.25]
  COCMIDRAFT_97955: hypothetical protein [K01381; EC 3.4.23.25]
  COCMIDRAFT_29905: hypothetical protein [K01336; EC 3.4.21.48, 3.4.21.-]
  COCMIDRAFT_31365: hypothetical protein [K01336; EC 3.4.21.48, 3.4.21.-]
  COCMIDRAFT_6343: hypothetical protein [K01336; EC 3.4.21.48, 3.4.21.-]
  COCMIDRAFT_69996: hypothetical protein [K01336; EC 3.4.21.48, 3.4.21.-]
  COCMIDRAFT_98093: hypothetical protein [K01336; EC 3.4.21.48, 3.4.21.-]
  COCMIDRAFT_84053: hypothetical protein [K17900; EC 3.1.1.3]
  COCMIDRAFT_988: hypothetical protein [K17900; EC 3.1.1.3]
  COCMIDRAFT_100237: hypothetical protein [K06902]
  COCMIDRAFT_80448: hypothetical protein [K06902]
  COCMIDRAFT_5515: hypothetical protein [K14209]
  COCMIDRAFT_99755: hypothetical protein [K14209]

Name of this pathway: Autophagy - yeast - Bipolaris oryzae
KEGG pathway bor04138
Class: Cellular Processes > Transport and catabolism
